Organism: Chrysolophus pictus. Proteins placed by automatic annotation (unreviewed entries).

Sub-pathway: L-kynurenine from L-tryptophan
Step 1 of 2: tryptophan 2,3-dioxygenase (EC 1.13.11.11). Genes: TDO2 (A0A8C3KYL3)
  L-tryptophan + O2 = N-formyl-L-kynurenine [RHEA:24536]

Pathway: L-tryptophan degradation via kynurenine pathway (amino-acid degradation) in Chrysolophus pictus.
